Pathway: Base excision repair - Purpureocillium lilacinum
KEGG pathway plj03410
Organism: Purpureocillium lilacinum (Eukaryotes > Fungi > Ascomycetes > Sordariomycetes)
Projected from a reference pathway through KEGG orthologs, so not all of it need apply to this organism.
Class: Genetic Information Processing > Replication and repair

[Genes]
  PLICBS_002620 (28887362): 8-oxoguanine glycosylase ogg1 [K03660; EC 3.2.2.-, 4.2.99.18]
  PLICBS_010617 (28891299): uncharacterized protein [K10773; EC 3.2.2.-, 4.2.99.18]
  PLICBS_004869 (90642967): DNA N-glycosylase and apurinic/apyrimidinic (AP) lyase [K10773; EC 3.2.2.-, 4.2.99.18]
  PLICBS_004515 (28891189): uracil DNA glycosylase [K03648; EC 3.2.2.27]
  PLICBS_001755 (28882196): uncharacterized protein [K03575; EC 3.2.2.31]
  PLICBS_004471 (28891230): uncharacterized protein [K20813; EC 3.2.2.29]
  PLICBS_006930 (28885365): uncharacterized protein [K10771; EC 3.1.11.2]
  PLICBS_007566 (28886057): uncharacterized protein [K08073; EC 3.1.3.32, 2.7.1.78]
  PLICBS_000925 (28883065): uncharacterized protein [K10862; EC 3.1.4.-]
  PLICBS_009775 (28890446): uncharacterized protein [K28005; EC 2.4.2.30]
  PLICBS_008635 (28889959): uncharacterized protein [K10863; EC 3.6.1.70, 3.6.1.71, 3.6.1.72]
  PLICBS_000631 (28883393): DNA-directed DNA polymerase gamma mip1 [K02332; EC 2.7.7.7]
  PLICBS_009341 (28890004): DNA-directed DNA polymerase delta [K02327; EC 2.7.7.7]
  PLICBS_009330 (28889992): uncharacterized protein [K02328]
  PLICBS_004673 (28891007): uncharacterized protein [K03504]
  PLICBS_008570 (28888948): uncharacterized protein [K03505]
  PLICBS_005537 (28884270): DNA polymerase epsilon catalytic subunit [K02324; EC 2.7.7.7]
  PLICBS_010354 (28891587): DNA-directed DNA polymerase epsilon, subunit B [K02325; EC 2.7.7.7]
  PLICBS_007120 (28885573): uncharacterized protein [K02326; EC 2.7.7.7]
  PLICBS_001116 (28882858): uncharacterized protein [K03506; EC 2.7.7.7]
  PLICBS_007259 (28885732): proliferating cell nuclear antigen [K04802]
  PLICBS_008405 (28889127): uncharacterized protein [K10754]
  PLICBS_007091 (28885537): subunit of heteropentameric Replication factor C (RF-C) [K10755]
  PLICBS_009373 (28890036): replication factor C subunit 4 [K10755]
  PLICBS_008562 (28888956): uncharacterized protein [K10756]
  PLICBS_008403 (28889129): replication factor C (RF-C) subunit [K10756]
  PLICBS_005236 (28883946): elongation of fatty acids protein 2 [K04799; EC 3.1.-.-]
  PLICBS_000701 (28883317): uncharacterized protein [K10747; EC 6.5.1.1, 6.5.1.6, 6.5.1.7]
  PLICBS_006045 (28884841): uncharacterized protein [K10563; EC 3.2.2.23, 4.2.99.18]
  PLICBS_005004 (28890637): 3-methyladenine DNA glycosylase [K01247; EC 3.2.2.21]
